DNA damage response > homologous recombination repair (HR) > BRCC DNA-damage response complex > component RAD51
Triticum turgidum, MapMan bin assignment (PLAZA 5.0)

Identifier: 14.3.2.4
Parent bin: DNA damage response > homologous recombination repair (HR) > BRCC DNA-damage response complex

Genes assigned to this bin (2):
- TRITD7Bv1G161290
- TRITD7Av1G207460
